Organism: Secale cereale
Source: MapMan bin assignment (PLAZA 5.0)

Genes assigned to this bin (3):
- GWHGASIY009070
- GWHGASIY009068
- GWHGASIY030195

MapMan bin: Cell cycle organisation > mitosis and meiosis > meiotic recombination > meiotic double strand break initiation > accessory protein (PRD3/PAIR1)
Identifier: 13.3.5.2.4
Parent bin: Cell cycle organisation > mitosis and meiosis > meiotic recombination > meiotic double strand break initiation
